MapMan bin: Solute transport > carrier-mediated transport > APC superfamily > NCS-2 family
Species: Trochodendron aralioides
Database: MapMan bin assignment (PLAZA 5.0)
Identifier: 24.2.3.3
Parent bin: Solute transport > carrier-mediated transport > APC superfamily
Child terms with annotated genes: Solute transport > carrier-mediated transport > APC superfamily > NCS-2 family > purine transporter (AZG) (4); Solute transport > carrier-mediated transport > APC superfamily > NCS-2 family > solute transporter (NAT) (15)

Solute transport > carrier-mediated transport > APC superfamily > NCS-2 family > purine transporter (AZG) (4):
TAR623G0715, TAR626G1730, TAR633G0219, TAR636G2127

Solute transport > carrier-mediated transport > APC superfamily > NCS-2 family > solute transporter (NAT) (15):
TAR622G0045 TAR629G0140 TAR381G0767 TAR628G1616 TAR623G0469 TAR627G0289 TAR593G0001 TAR626G1133 TAR628G0234 TAR626G0749 TAR624G0759 TAR624G0992 TAR374G0805 TAR369G1118 TAR376G1014
